EMBL GEMs Runella limosa DSM 17973: Alternate Carbon Metabolism
Organism: Runella limosa DSM 17973
103 reactions and 86 genes.
The model file names no subsystems; reactions are grouped by the subsystem or pathway that their identifiers have in BiGG, VMH, KEGG or MetaCyc, so a group may be only a fragment of its pathway.

1. 5-dehydro-D-gluconate reductase, EC 1.1.1.69
   5-Dehydro-D-gluconate + H+ + Nicotinamide adenine dinucleotide phosphate - reduced <=> D-Gluconate + Nicotinamide adenine dinucleotide phosphate  (cytosol)
   Genes: WP_028522745.1

2. Gluconokinase, EC 2.7.1.12
   ATP + D-Gluconate => 6-Phospho-D-gluconate + ADP + H+  (cytosol)
   Genes: WP_028522874.1

3. Arabinose-5-phosphate isomerase, EC 5.3.1.13
   D-Ribulose 5-phosphate <=> D-Arabinose 5-phosphate  (cytosol)

4. N-acetylmuramate 6-phosphate hydrolase, EC 4.2.1.126
   N-acetylmuramate 6-phosphate + H2O => N-Acetyl-D-glucosamine 6-phosphate + D-Lactate  (cytosol)
   Genes: WP_037301559.1

5. N-acetylglucosamine-6-phosphate deacetylase, EC 3.5.1.25
   N-Acetyl-D-glucosamine 6-phosphate + H2O => Acetate + D-Glucosamine 6-phosphate  (cytosol)
   Genes: WP_028525853.1 or WP_051398347.1

6. Glucosamine-6-phosphate deaminase, EC 3.5.99.6
   D-Glucosamine 6-phosphate + H2O => D-Fructose 6-phosphate + Ammonium  (cytosol)
   Genes: WP_028524346.1 or WP_028525930.1

7. D-fructose 6-phosphate phosphatase
   D-Fructose 6-phosphate + H2O => D-Fructose + Phosphate  (cytosol)
   Genes: WP_028522985.1

8. Hexokinase (D-fructose:ATP), EC 2.7.1.4
   ATP + D-Fructose => ADP + D-Fructose 6-phosphate + H+  (cytosol)
   Genes: WP_028524736.1 or WP_084332198.1

9. Mannose-6-phosphate isomerase, EC 5.3.1.8
   D-Mannose 6-phosphate <=> D-Fructose 6-phosphate  (cytosol)
   Genes: WP_028522428.1 or WP_028524213.1

10. Xylose isomerase, EC 5.3.1.5
   D-Glucose <=> D-Fructose  (cytosol)
   Genes: WP_028525170.1

11. Alcohol dehydrogenase (methanol), EC 1.1.1.244
   Methanol + Nicotinamide adenine dinucleotide <=> Formaldehyde + H+ + Nicotinamide adenine dinucleotide - reduced  (cytosol)
   Genes: WP_028522315.1

12. Alcohol dehydrogenase (glycerol), EC 1.1.1.72
   D-Glyceraldehyde + H+ + Nicotinamide adenine dinucleotide - reduced <=> Glycerol + Nicotinamide adenine dinucleotide  (cytosol)
   Genes: WP_028521777.1

13. Glycerol kinase, EC 2.7.1.30
   ATP + Glycerol => ADP + Glycerol 3-phosphate + H+  (cytosol)
   Genes: WP_028526446.1 or WP_037299069.1

14. Glycerol-3-phosphate dehydrogenase (NADP), EC 1.1.1.94
   Glycerol 3-phosphate + Nicotinamide adenine dinucleotide phosphate <=> Dihydroxyacetone phosphate + H+ + Nicotinamide adenine dinucleotide phosphate - reduced  (cytosol)
   Genes: WP_028526380.1

15. Alkaline phosphatase, EC 3.1.3.2
   Dihydroxyacetone phosphate + H2O => Dihydroxyacetone + Phosphate  (cytosol)
   Genes: WP_037302116.1

16. Rhamnulose-1-phosphate aldolase, EC 4.1.2.19
   L-Rhamnulose 1-phosphate <=> Dihydroxyacetone phosphate + L-Lactaldehyde  (cytosol)

17. Tagatose-bisphosphate aldolase, EC 4.1.2.40
   D-Tagatose 1,6-biphosphate <=> Dihydroxyacetone phosphate + Glyceraldehyde 3-phosphate  (cytosol)

18. Lactaldehyde dehydrogenase, EC 1.2.1.22
   H2O + L-Lactaldehyde + Nicotinamide adenine dinucleotide => 2 H+ + L-Lactate + Nicotinamide adenine dinucleotide - reduced  (cytosol)
   Genes: WP_028521777.1 or WP_028522083.1 or WP_028522167.1 or WP_028527234.1

19. Lacaldehyde reductase (S-propane-1,2-diol forming), EC 1.1.1.77
   H+ + L-Lactaldehyde + Nicotinamide adenine dinucleotide - reduced <=> (S)-Propane-1,2-diol + Nicotinamide adenine dinucleotide  (cytosol)
   Genes: WP_028522315.1

20. Glycerol-3-phosphatase, EC 3.1.3.21
   Glycerol 3-phosphate + H2O => Glycerol + Phosphate  (cytosol)
   Genes: WP_028522985.1

21. Alcohol dehydrogenase (butanol), EC 1.1.1, 1.1.1.-
   Nicotinamide adenine dinucleotide + Butanol <=> Butanal + H+ + Nicotinamide adenine dinucleotide - reduced  (cytosol)
   Genes: WP_028522315.1

22. Aldehyde dehydrogenase (butanal, NAD)
   Butanal + H2O + Nicotinamide adenine dinucleotide => Butyrate (n-C4:0) + 2 H+ + Nicotinamide adenine dinucleotide - reduced  (cytosol)
   Genes: WP_028527234.1

23. Aldehyde dehydrogenase (phenylacetaldehyde, NAD), EC 1.2.1.5
   H2O + Nicotinamide adenine dinucleotide + Phenylacetaldehyde <=> 2 H+ + Nicotinamide adenine dinucleotide - reduced + Phenylacetic acid  (cytosol)
   Genes: WP_028522167.1

24. Aldehyde dehydrogenase (propanal, NADP)
   H2O + Nicotinamide adenine dinucleotide phosphate + Propanal => 2 H+ + Nicotinamide adenine dinucleotide phosphate - reduced + Propionate (n-C3:0)  (cytosol)
   Genes: WP_028522083.1

25. Acetate-CoA ligase (ADP-forming), EC 6.2.1.13
   ATP + Coenzyme A + Propionate (n-C3:0) => ADP + Phosphate + Propanoyl-CoA  (cytosol)
   Genes: WP_028522179.1

26. Pyruvate synthase
   2-Oxobutanoate + Coenzyme A + Ferredoxin (oxidized form 4:2) <=> CO2 + H+ + Propanoyl-CoA + Ferredoxin (reduced form 4:2)  (cytosol)

27. 3-methyl-2-oxopentanoate dehydrogenase (ferredoxin)
   (S)-3-Methyl-2-oxopentanoate + Coenzyme A + Ferredoxin (oxidized form 4:2) <=> CO2 + H+ + 2-Methylbutanoyl-CoA + Ferredoxin (reduced form 4:2)  (cytosol)

28. Altronate hydrolase, EC 4.2.1.7
   D-Altronate => 2-Dehydro-3-deoxy-D-gluconate + H2O  (cytosol)
   Genes: WP_028522541.1

29. 2-dehydro-3-deoxygluconokinase, EC 2.7.1.45
   2-Dehydro-3-deoxy-D-gluconate + ATP => 2-Dehydro-3-deoxy-D-gluconate 6-phosphate + ADP + H+  (cytosol)
   Genes: WP_028524545.1

30. L-fucose isomerase, EC 5.3.1.3
   D Arabinose <=> D-Ribulose  (cytosol)
   Genes: WP_028524295.1

31. L-arabinose isomerase, EC 5.3.1.4
   L-Arabinose <=> L-Ribulose  (cytosol)
   Genes: WP_028524037.1

32. L-ribulokinase (L-ribulose), EC 2.7.1.16
   ATP + L-Ribulose => ADP + H+ + L-Ribulose 5-phosphate  (cytosol)
   Genes: WP_028524039.1

33. L-ribulose-phosphate 4-epimerase, EC 5.1.3.4
   L-Ribulose 5-phosphate <=> D-Xylulose 5-phosphate  (cytosol)
   Genes: WP_028524036.1

34. Arginine deiminase, EC 3.5.3.6
   L-Arginine + H2O => L-Citrulline + Ammonium  (cytosol)
   Genes: WP_028522484.1

35. 3,5-cyclic-nucleotide phosphodiesterase
   H2O + Cyclic diguanosine monophosphate => H+ + 5-Phosphoguanylyl(3->5)guanosine  (cytosol)
   Genes: WP_028523641.1 or WP_028524233.1 or WP_028524314.1 or WP_051398363.1

36. Cytidine hydrolase, EC 3.2.2.8
   Cytidine + H2O => Cytosine + D-Ribose  (cytosol)
   Genes: WP_028526659.1

37. Ribokinase, EC 2.7.1.15
   ATP + D-Ribose => ADP + H+ + Alpha-D-Ribose 5-phosphate  (cytosol)
   Genes: WP_028525039.1 or WP_028526916.1

38. Ribose 5-phosphate phosphatase
   H2O + Alpha-D-Ribose 5-phosphate => Phosphate + D-Ribose  (cytosol)
   Genes: WP_028522985.1

39. Deoxyribokinase, EC 2.7.1.15
   ATP + Deoxyribose => 2-Deoxy-D-ribose 5-phosphate + ADP + H+  (cytosol)
   Genes: WP_028525039.1 or WP_028526916.1

40. Deoxyribose-phosphate aldolase, EC 4.1.2.4
   2-Deoxy-D-ribose 5-phosphate => Acetaldehyde + Glyceraldehyde 3-phosphate  (cytosol)
   Genes: WP_028523074.1

41. Aldehyde dehydrogenase (acetaldehyde, NAD), EC 1.2.1.5
   Acetaldehyde + H2O + Nicotinamide adenine dinucleotide => Acetate + 2 H+ + Nicotinamide adenine dinucleotide - reduced  (cytosol)
   Genes: WP_028522083.1 or WP_028522192.1 or WP_028524843.1 or WP_028526791.1 or WP_028527234.1

42. Aldehyde dehydrogenase (acetaldehyde, NADP), EC 1.2.1.5
   Acetaldehyde + H2O + Nicotinamide adenine dinucleotide phosphate => Acetate + 2 H+ + Nicotinamide adenine dinucleotide phosphate - reduced  (cytosol)
   Genes: WP_028522083.1

43. Beta-fructofuranosidase, EC 3.2.1.26
   H2O + Sucrose 6-phosphate => D-Fructose + D-Glucose 6-phosphate  (cytosol)

44. Phosphoglucomutase, EC 5.4.2.5
   D-Glucose 1-phosphate <=> D-Glucose 6-phosphate  (cytosol)
   Genes: WP_028522848.1 or WP_028526719.1

45. Galactarate dehydratase, EC 4.2.1.42
   D-Galactarate => 5-Dehydro-4-deoxy-D-glucarate + H2O  (cytosol)
   Genes: WP_028526574.1

46. 5-dehydro-4-deoxyglucarate aldolase, EC 4.1.2.20
   5-Dehydro-4-deoxy-D-glucarate => 2-Hydroxy-3-oxopropanoate + Pyruvate  (cytosol)

47. Hydroxypyruvate isomerase, EC 5.3.1.22
   Hydroxypyruvate <=> 2-Hydroxy-3-oxopropanoate  (cytosol)
   Genes: WP_028523675.1 or WP_028524005.1

48. L-galactonate oxidoreductase, EC 1.1.1.
   L-Galactonate + Nicotinamide adenine dinucleotide => H+ + Nicotinamide adenine dinucleotide - reduced + D-Tagaturonate  (cytosol)
   Genes: WP_028523630.1

49. Glucuronate isomerase (D-galacturonate), EC 5.3.1.12
   D-Galacturonate <=> D-Tagaturonate  (cytosol)
   Genes: WP_028523745.1

50. Tagaturonate reductase, EC 1.1.1.58
   D-Altronate + Nicotinamide adenine dinucleotide <=> H+ + Nicotinamide adenine dinucleotide - reduced + D-Tagaturonate  (cytosol)
   Genes: WP_028523746.1 or WP_028525833.1

51. A-galactosidase (melibiose), EC 3.2.1.22
   H2O + Melibiose => D-Galactose + D-Glucose  (cytosol)
   Genes: WP_028522318.1 or WP_028523703.1

52. Galactokinase, EC 2.7.1.6
   ATP + D-Galactose <=> ADP + Alpha-D-Galactose 1-phosphate + H+  (cytosol)
   Genes: WP_028523076.1 or WP_028525556.1 or WP_051398192.1

53. UDPglucose--hexose-1-phosphate uridylyltransferase, EC 2.7.7.12
   Alpha-D-Galactose 1-phosphate + UDPglucose <=> D-Glucose 1-phosphate + UDPgalactose  (cytosol)

54. UDPglucose 4-epimerase, EC 5.1.3.2
   UDPglucose <=> UDPgalactose  (cytosol)
   Genes: WP_028522232.1 or WP_028523821.1 or WP_028524024.1 or WP_064751018.1

55. Glucarate dehydratase, EC 4.2.1.40
   D-Glucarate => 5-Dehydro-4-deoxy-D-glucarate + H2O  (cytosol)
   Genes: WP_028526741.1 or WP_037302088.1

56. Galactitol-1-phosphate dehydrogenase, EC 1.1.1.251, 1.1.1.
   Galactitol 1-phosphate + Nicotinamide adenine dinucleotide <=> H+ + Nicotinamide adenine dinucleotide - reduced + D-Tagatose 6-phosphate  (cytosol)

57. Phosphofructokinase, EC 2.7.1.56
   ATP + D-Tagatose 6-phosphate => ADP + H+ + D-Tagatose 1,6-biphosphate  (cytosol)
   Genes: WP_028522954.1 or WP_028526512.1

58. Glycine transaminase, EC 2.6.1.44
   L-Glutamate + Glyoxylate => 2-Oxoglutarate + Glycine  (cytosol)
   Genes: WP_028523125.1

59. Glucuronate isomerase (D-glucuronate), EC 5.3.1.12
   D-Glucuronate <=> D-Fructuronate  (cytosol)
   Genes: WP_028523745.1

60. Mannonate oxidoreductase, EC 1.1.1.57
   D-Mannonate + Nicotinamide adenine dinucleotide <=> D-Fructuronate + H+ + Nicotinamide adenine dinucleotide - reduced  (cytosol)

61. Hydroxypyruvate reductase (NADH), EC 1.1.1.81
   H+ + Hydroxypyruvate + Nicotinamide adenine dinucleotide - reduced => (R)-Glycerate + Nicotinamide adenine dinucleotide  (cytosol)
   Genes: WP_028523012.1 or WP_028524783.1 or WP_028527241.1

62. Ketoinositol reductase
   Myo-Inositol + Nicotinamide adenine dinucleotide phosphate <=> H+ + Nicotinamide adenine dinucleotide phosphate - reduced + 2-Inosose  (cytosol)
   Genes: WP_028522650.1 or WP_028526606.1

63. B-galactosidase, EC 3.2.1.23
   H2O + Lactose => D-Galactose + D-Glucose  (cytosol)
   Genes: WP_028525784.1

64. Lyxose isomerase, EC 5.3.1.-
   L-Lyxose => L-Xylulose  (cytosol)

65. L-xylulokinase, EC 2.7.1.53
   ATP + L-Xylulose => ADP + H+ + L-Xylulose 5-phosphate  (cytosol)
   Genes: WP_028524039.1

66. L-xylulose 5-phosphate 3-epimerase, EC 5.1.3.22
   L-Xylulose 5-phosphate => L-Ribulose 5-phosphate  (cytosol)
   Genes: WP_028524036.1

67. Maltodextrin glucosidase (maltoheptaose), EC 3.2.1.20
   H2O + Maltoheptaose => D-Glucose + Maltohexaose  (cytosol)
   Genes: WP_028522318.1 or WP_028523703.1

68. Maltodextrin glucosidase (maltohexaose), EC 3.2.1.20
   H2O + Maltohexaose => D-Glucose + Maltopentaose  (cytosol)
   Genes: WP_028522318.1 or WP_028523703.1

69. Maltodextrin glucosidase (maltopentaose), EC 3.2.1.74
   H2O + Maltopentaose => D-Glucose + Maltotetraose  (cytosol)
   Genes: WP_028522318.1 or WP_028523703.1

70. Maltodextrin glucosidase (maltotetraose)
   H2O + Maltotetraose => D-Glucose + Maltotriose  (cytosol)
   Genes: WP_028522318.1 or WP_028523703.1

71. Maltodextrin glucosidase (maltotriose), EC 3.2.1.20
   H2O + Maltotriose => D-Glucose + Maltose  (cytosol)
   Genes: WP_028522318.1 or WP_028523703.1

72. Maltose trehalose isomerase, EC 5.4.99.16
   Trehalose <=> Maltose  (cytosol)
   Genes: WP_028524768.1 or WP_037302326.1

73. Maltooligosyltrehalose synthase (maltotetraose)
   Maltotetraose => Maltosyltrehalose  (cytosol)

74. Maltooligosyltrehalose trehalohydrolase (maltosyltrehalose)
   H2O + Maltosyltrehalose => Maltose + Trehalose  (cytosol)
   Genes: WP_028526073.1

75. Alpha,alpha-trehalase, EC 3.2.1.28
   H2O + Trehalose => 2 D-Glucose  (cytosol)
   Genes: WP_051397763.1

76. Maltooligosyltrehalose synthase (maltopentaose)
   Maltopentaose => Maltotriosyltrehalose  (cytosol)

77. Maltooligosyltrehalose trehalohydrolase (maltotriosyltrehalose)
   H2O + Maltotriosyltrehalose => Maltotriose + Trehalose  (cytosol)
   Genes: WP_028526073.1

78. Maltooligosyltrehalose synthase (maltohexaose)
   Maltohexaose => Maltotetraosyltrehalose  (cytosol)

79. Maltooligosyltrehalose trehalohydrolase (maltotetraosyltrehalose)
   H2O + Maltotetraosyltrehalose => Maltotetraose + Trehalose  (cytosol)
   Genes: WP_028526073.1

80. Methylmalonyl-CoA mutase
   Succinyl-CoA => (S)-Methylmalonyl-CoA  (cytosol)
   Genes: WP_028524777.1

81. Methylmalonyl-CoA decarboxylase, EC 4.1.1.9
   H+ + (S)-Methylmalonyl-CoA => CO2 + Propanoyl-CoA  (cytosol)

82. Methylmalonyl-CoA epimerase, EC 5.1.99.1
   (R)-Methylmalonyl-CoA <=> (S)-Methylmalonyl-CoA  (cytosol)
   Genes: WP_028526317.1

83. Methylmalonyl-CoA mutase, EC 5.4.99.2
   Succinyl-CoA => (R)-Methylmalonyl-CoA  (cytosol)
   Genes: WP_028524777.1

84. D-mannonate hydrolyase, EC 4.2.1.8
   D-Mannonate => 2-Dehydro-3-deoxy-D-gluconate + H2O  (cytosol)
   Genes: WP_028524665.1 or WP_028526580.1

85. Maltooligosyltrehalose synthase (maltoheptaose)
   Maltoheptaose => Maltopentaosyltrehalose  (cytosol)

86. Maltooligosyltrehalose trehalohydrolase (maltopentaosyltrehalose)
   H2O + Maltopentaosyltrehalose => Maltopentaose + Trehalose  (cytosol)
   Genes: WP_028526073.1

87. Ring 1,2-phenylacetyl-CoA epoxidase (NADPH)
   H+ + Nicotinamide adenine dinucleotide phosphate - reduced + O2 + Phenylacetyl-CoA => H2O + Nicotinamide adenine dinucleotide phosphate + Ring 1,2-epoxyphenylacetyl-CoA  (cytosol)

88. Ring 1,2-epoxyphenylacetyl-CoA isomerase (oxepin-CoA forming)
   Ring 1,2-epoxyphenylacetyl-CoA <=> 2-oxepin-2(3H)-ylideneacetyl-CoA  (cytosol)
   Genes: WP_028527145.1

89. Oxepin-CoA hydrolase/ 3-oxo-5,6-dehydrosuberyl-CoA semialdehyde dehydrogenase (NADP+)
   2-oxepin-2(3H)-ylideneacetyl-CoA + 2 H2O + Nicotinamide adenine dinucleotide phosphate => 3-oxo-5,6-dehydrosuberyl-CoA + 2 H+ + Nicotinamide adenine dinucleotide phosphate - reduced  (cytosol)

90. 3-oxo-5,6-dehydrosuberyl-CoA thiolase, EC 2.3.1.223
   3-oxo-5,6-dehydrosuberyl-CoA + Coenzyme A => 2,3-dehydroadipyl-CoA + Acetyl-CoA  (cytosol)
   Genes: WP_028526623.1 and WP_028527145.1

91. 2,3-dehydroadipyl-CoA hydratase, EC 4.2.1.17
   2,3-dehydroadipyl-CoA + H2O <=> (3S)-3-Hydroxyadipyl-CoA  (cytosol)

92. 3-hydroxyadipyl-CoA dehydrogenase (NAD+), EC 1.1.1.35
   (3S)-3-Hydroxyadipyl-CoA + Nicotinamide adenine dinucleotide <=> H+ + Nicotinamide adenine dinucleotide - reduced + 3-Oxoadipyl-CoA  (cytosol)
   Genes: WP_028525499.1

93. Phosphoglycolate phosphatase, EC 3.1.3.18
   2-Phosphoglycolate + H2O => Glycolate + Phosphate  (cytosol)
   Genes: WP_028526719.1

94. Phosphomannomutase, EC 5.4.2.8
   D-Mannose 1-phosphate <=> D-Mannose 6-phosphate  (cytosol)
   Genes: WP_028522419.1 or WP_028526994.1

95. Mannose 6-phosphate phosphatase
   H2O + D-Mannose 6-phosphate => D-Mannose + Phosphate  (cytosol)
   Genes: WP_028522985.1

96. Hexokinase (D-mannose:ATP), EC 2.7.1.7
   ATP + D-Mannose => ADP + H+ + D-Mannose 6-phosphate  (cytosol)
   Genes: WP_028524736.1

97. L-rhamnose isomerase, EC 5.3.1.14
   L-Rhamnose <=> L-Rhamnulose  (cytosol)
   Genes: WP_028526000.1

98. Rhamnulokinase, EC 2.7.1.5
   ATP + L-Rhamnulose => ADP + H+ + L-Rhamnulose 1-phosphate  (cytosol)

99. Trehalose-6-phosphate hydrolase, EC 3.2.1.93
   H2O + Alpha,alpha'-Trehalose 6-phosphate => D-Glucose 6-phosphate + D-Glucose  (cytosol)
   Genes: WP_028524768.1 or WP_084332087.1

100. Alpha,alpha-trehalase (periplasm), EC 3.2.1.28
   H2O + Trehalose => 2 D-Glucose  (periplasm)
   Genes: WP_051397763.1

101. Uridine hydrolase, EC 3.2.2.3
   H2O + Uridine => D-Ribose + Uracil  (cytosol)
   Genes: WP_028526659.1

102. Xylose isomerase, EC 5.3.1.5
   D-Xylose <=> D-Xylulose  (cytosol)
   Genes: WP_028525170.1

103. Xylulokinase, EC 2.7.1.17
   ATP + D-Xylulose => ADP + H+ + D-Xylulose 5-phosphate  (cytosol)
   Genes: WP_028523617.1 or WP_028524039.1